Exopolysaccharide biosynthesis - Nocardioides coralli
KEGG pathway ncq00543
Organism: Nocardioides coralli (Prokaryotes > Bacteria > Actinomycetota > Nocardioides)
Derived from the reference map by orthology, which does not show that the pathway is active here.
Class: Metabolism > Glycan biosynthesis and metabolism

[Genes]
- K6T13_15215: glycosyltransferase family 4 protein [K03208]
- K6T13_05790: undecaprenyl/decaprenyl-phosphate alpha-N-acetylglucosaminyl 1-phosphate transferase [K02851; EC 2.7.8.33, 2.7.8.35]
